Mannose type O-glycan biosynthesis - Mycolicibacterium smegmatis MC2 155
KEGG pathway msg00515
Organism: Mycolicibacterium smegmatis MC2 155 (Prokaryotes > Bacteria > Actinomycetota > Mycolicibacterium)
Genes are placed on KEGG's reference pathway by orthology. The organism may not use every step.
Class: Metabolism > Glycan biosynthesis and metabolism

Biosynthesis of mammalian O-mannosyl glycans is initiated by the transfer of mannose from mannose-P-Dol to serine or threonine residue, followed by extensions with N-acetylglucosamine (GlcNAc) and galactose (Gal) to generate core M1, M2 and M3 glycans. Core M1 and M2 glycans can then be further attached by fucose residues, sialic acid terminals and sulfatded glucuroinc acid terminals. Core M3 glycan is involved in the synthesis of alpha-dystroglycan, a heavily glycosylated protein found in muscle and brain tissues. Core M3 glycan contains a tandem repeat of ribitol 5-phosphate (Rbo5P) and -alpha3-GlcA-beta3-Xyl- repeating structures. Defects of genes encoding core glycans and modified core M3 glycans are associated with various congenital diseases, such as muscular dystrophies caused by reduced O-mannosylation of alpha-dystroglycan in skeletal muscles.

Reactions
Dolichyl phosphate D-mannose + [Protein]-L-serine => (Man)1 (Ser/Thr)1. Dolichyl phosphate D-mannose + [Protein]-L-serine <=> Dolichyl phosphate + G13027 (R07620, EC 2.4.1.109). Catalysed by dolichyl-phosphate-mannose-protein mannosyltransferase: MSMEI_5297.
